Organism: Aquilegia oxysepala
Source: MapMan bin assignment (PLAZA 5.0)

Sensing and signalling (11):
Aqoxy2G00633, Aqoxy2G01925, Aqoxy2G04126, Aqoxy3G00243, Aqoxy3G03096, Aqoxy5G01274, Aqoxy5G02144, Aqoxy5G03293, Aqoxy6G00622, Aqoxy6G02611, Aqoxy7G04093

MapMan bin: External stimuli response > gravity
Identifier: 26.3
Parent bin: External stimuli response
Child terms with annotated genes: External stimuli response > gravity > sensing and signalling (11)
